Complex: Predicted complex AHCYL1-AHCYL2-ARL9-CKAP2L and others
Organism: Homo sapiens
Complex Portal accession: CPX-17755

Components:
1. AHCYL1 (S-adenosylhomocysteine hydrolase-like protein 1, UniProt O43865)
2. ARL9 (ADP-ribosylation factor-like protein 9, UniProt Q6T311)
3. CKAP2L (Cytoskeleton-associated protein 2-like, UniProt Q8IYA6)
4. FAM13C (Protein FAM13C, UniProt Q8NE31)
5. AHCYL2 (S-adenosylhomocysteine hydrolase-like protein 2, UniProt Q96HN2)
6. PITX2 (Pituitary homeobox 2, UniProt Q99697)

hu.MAP: huMAP3_10844.1
Evidence: machine learning method evidence used in automatic assertion (ECO:0008004)